Carbon fixation in photosynthetic organisms - Mycoplasma amphoriforme
KEGG pathway mamp00710
Organism: Mycoplasma amphoriforme (Prokaryotes > Bacteria > Mycoplasmatota > Mycoplasma)
Projected from a reference pathway through KEGG orthologs, so not all of it need apply to this organism.
Class: Metabolism > Energy metabolism

Reductive pentose phosphate cycle (Calvin cycle) (module M00165, partly present)
(1) CO2 + D-Ribulose 1,5-bisphosphate => 3-Phospho-D-glycerate. Reaction R00024. No gene is listed for this step.
(2) 3-Phospho-D-glycerate => 3-Phospho-D-glyceroyl phosphate. ATP + 3-Phospho-D-glycerate <=> ADP + 3-Phospho-D-glyceroyl phosphate (R01512, EC 2.7.2.3). Catalysed by phosphoglycerate kinase: MAMA39_02080.
(3) 3-Phospho-D-glyceroyl phosphate => D-Glyceraldehyde 3-phosphate. D-Glyceraldehyde 3-phosphate + Orthophosphate + NAD+ <=> 3-Phospho-D-glyceroyl phosphate + NADH + H+ (R01061, EC 1.2.1.12). Catalysed by glyceraldehyde 3-phosphate dehydrogenase (phosphorylating): MAMA39_02090.
(4) D-Glyceraldehyde 3-phosphate <=> Glycerone phosphate (R01015, EC 5.3.1.1). Catalysed by triosephosphate isomerase (TIM): MAMA39_03610.
(5) D-Glyceraldehyde 3-phosphate + Glycerone phosphate => D-Fructose 1,6-bisphosphate. D-Fructose 1,6-bisphosphate <=> Glycerone phosphate + D-Glyceraldehyde 3-phosphate (R01068, EC 4.1.2.13). Catalysed by fructose-bisphosphate aldolase, class II: MAMA39_03080.
(6) D-Fructose 1,6-bisphosphate => D-Fructose 6-phosphate. Reaction R00762. No gene is listed for this step.
(7) D-Fructose 6-phosphate + D-Glyceraldehyde 3-phosphate <=> D-Erythrose 4-phosphate + D-Xylulose 5-phosphate (R01067, EC 2.2.1.1). Catalysed by transketolase: MAMA39_02610, MAMA39_06520.
(8) D-Erythrose 4-phosphate + Glycerone phosphate => Sedoheptulose 1,7-bisphosphate. Sedoheptulose 1,7-bisphosphate <=> Glycerone phosphate + D-Erythrose 4-phosphate (R01829, EC 4.1.2.13). Catalysed by fructose-bisphosphate aldolase, class II: MAMA39_03080.
(9) From the product of step 7: D-Erythrose 4-phosphate + D-Fructose 6-phosphate => Sedoheptulose 7-phosphate + D-Glyceraldehyde 3-phosphate. Reaction R08575. No gene is listed for this step.
(10) From the product of step 8: Sedoheptulose 1,7-bisphosphate => Sedoheptulose 7-phosphate. Reaction R01845. No gene is listed for this step.
(11) Sedoheptulose 7-phosphate + D-Glyceraldehyde 3-phosphate <=> D-Ribose 5-phosphate + D-Xylulose 5-phosphate (R01641, EC 2.2.1.1). Catalysed by transketolase: MAMA39_02610, MAMA39_06520.
(12) D-Ribose 5-phosphate <=> D-Ribulose 5-phosphate (R01056, EC 5.3.1.6). Catalysed by ribose 5-phosphate isomerase B: MAMA39_01310.
(13) From the product of step 11: D-Xylulose 5-phosphate => D-Ribulose 5-phosphate. D-Ribulose 5-phosphate <=> D-Xylulose 5-phosphate (R01529, EC 5.1.3.1). Catalysed by ribulose-phosphate 3-epimerase: MAMA39_04330.
(14) D-Ribulose 5-phosphate => D-Ribulose 1,5-bisphosphate. Reaction R01523. No gene is listed for this step.
